Nicotinate and nicotinamide metabolism - Parvicella tangerina
KEGG pathway ptan00760
Organism: Parvicella tangerina (Prokaryotes > Bacteria > Bacteroidota > Parvicella)
Genes are placed on KEGG's reference pathway by orthology. The organism may not use every step.
Only part of this genome's gene assignments is listed here.
Class: Metabolism > Metabolism of cofactors and vitamins

[NAD biosynthesis, aspartate => quinolinate => NAD (module M00115, partly present)]
(1) L-Aspartate => Iminoaspartate. Reaction R00481 or R07410 or R07407.
(2) Iminoaspartate => Quinolinate. Reaction R04292.
(3) Quinolinate => Nicotinate D-ribonucleotide. Nicotinate D-ribonucleotide + Diphosphate + CO2 <=> Quinolinate + 5-Phospho-alpha-D-ribose 1-diphosphate (R03348, EC 2.4.2.19). Catalysed by nicotinate-nucleotide pyrophosphorylase (carboxylating): nadC (CRYO30217_02947).
(4) Nicotinate D-ribonucleotide <=> Deamino-NAD+. ATP + Nicotinate D-ribonucleotide <=> Diphosphate + Deamino-NAD+ (R03005, EC 2.7.7.18). Catalysed by nicotinate-nucleotide adenylyltransferase: nadD (CRYO30217_01233).
(5) Deamino-NAD+ => NAD+. ATP + Deamino-NAD+ + Ammonia <=> AMP + Diphosphate + NAD+ (R00189, EC 6.3.1.5). Catalysed by NAD+ synthase: nadE (CRYO30217_02865).

[Further reactions]
- Nicotinate D-ribonucleotide => Nicotinate D-ribonucleoside. Nicotinate D-ribonucleotide + H2O <=> Nicotinate D-ribonucleoside + Orthophosphate (R03346, EC 3.1.3.5). Catalysed by 5'-nucleotidase: yfkN (CRYO30217_00396); 5'/3'-nucleotidase: surE (CRYO30217_02340).
- Nicotinate D-ribonucleoside <=> Nicotinate. Nicotinate D-ribonucleoside + Orthophosphate <=> Nicotinate + alpha-D-Ribose 1-phosphate + H+ (R02295, EC 2.4.2.1). Catalysed by purine-nucleoside phosphorylase: punA (CRYO30217_00533).
- Nicotinamide D-ribonucleotide <=> NAD+. ATP + Nicotinamide D-ribonucleotide <=> Diphosphate + NAD+ (R00137, EC 2.7.7.18). Catalysed by nicotinate-nucleotide adenylyltransferase: nadD.
- NAD+ => NADP+. ATP + NAD+ <=> ADP + NADP+ (R00104, EC 2.7.1.23). Catalysed by NAD+ kinase: nadK (CRYO30217_01165).
- NAD+ => Nicotinamide. NAD+ + Histone N6-acetyl-L-lysine + H2O <=> Nicotinamide + Histone-L-lysine + O-Acetyl-ADP-ribose + H+ (R10633, EC 2.3.1.286). Catalysed by NAD-dependent protein deacetylase/lipoamidase: cobB (CRYO30217_00390).
- NAD+ => Nicotinamide. NAD+ + Protein N6-acetyl-L-lysine + H2O <=> Nicotinamide + Protein lysine + O-Acetyl-ADP-ribose + H+ (R10634, EC 2.3.1.286). Catalysed by NAD-dependent protein deacetylase/lipoamidase: cobB.
- Nicotinamide D-ribonucleotide => Nicotinamide-beta-riboside. Nicotinamide D-ribonucleotide + H2O <=> Nicotinamide-beta-riboside + Orthophosphate (R02323, EC 3.1.3.5). Catalysed by 5'-nucleotidase: yfkN; 5'/3'-nucleotidase: surE.
- Nicotinamide-beta-riboside <=> Nicotinamide. Nicotinamide-beta-riboside + Orthophosphate <=> Nicotinamide + alpha-D-Ribose 1-phosphate (R02294, EC 2.4.2.1). Catalysed by purine-nucleoside phosphorylase: punA.
